Tepidimonas_charontis (FreilichLab/Supplementary_methanogenesis): Methane metabolism
Organism: Tepidimonas charontis
3 reactions and 5 genes.
The model file names no subsystems; reactions are grouped by the subsystem or pathway that their identifiers have in BiGG, VMH, KEGG or MetaCyc, so a group may be only a fragment of its pathway.

1. D fructose 1 6 bisphosphate D glyceraldehyde 3 phosphate lyase glycerone phosphate forming, EC 4.1.2.13
   D-fructose-1,6-bisphosphate <-> Glyceraldehyde3-phosphate + Glycerone-phosphate  (cytosol_0)
   Genes: fig_6666666_941700_peg_989 or fig_6666666_941700_peg_1518

2. ATP:D-fructose-6-phosphate 1-phosphotransferase, EC 2.7.1.11
   ATP + D-fructose-6-phosphate <-> D-fructose-1,6-bisphosphate + ADP  (cytosol_0)
   Genes: fig_6666666_941700_peg_1891

3. D-Fructose-1,6-bisphosphate 1-phosphohydrolase, EC 3.1.3.11
   H2O + D-fructose-1,6-bisphosphate -> H+ + D-fructose-6-phosphate + Phosphate  (cytosol_0)
   Genes: fig_6666666_941700_peg_166 or fig_6666666_941700_peg_2701

Genes: fig_6666666_941700_peg_989, fig_6666666_941700_peg_1518, fig_6666666_941700_peg_1891, fig_6666666_941700_peg_166, fig_6666666_941700_peg_2701